Pathway: RNA polymerase - Brasilonema sennae
KEGG pathway bsen03020
Organism: Brasilonema sennae (Prokaryotes > Bacteria > Cyanobacteriota > Brasilonema)
The steps and any description are KEGG's general ones. This genome's genes are matched to them by orthology.
Only part of this genome's gene assignments is listed here.
Class: Genetic Information Processing > Transcription

Genes:
  rpoB (DP114_07075): DNA-directed RNA polymerase subunit beta [K03043; EC 2.7.7.6]
  DP114_07080: DNA-directed RNA polymerase subunit beta' [K03046; EC 2.7.7.6]
  rpoC2 (DP114_07085): DNA-directed RNA polymerase subunit beta' [K03046; EC 2.7.7.6]
  DP114_22270: DNA-directed RNA polymerase subunit omega [K03060; EC 2.7.7.6]
